Disease: Cestode Infections
Species: Mus musculus
Database: Rat Genome Database disease ontology annotations
Description: Infections with true tapeworms of the helminth subclass CESTODA.
Identifier: DOID:9006970
Synonyms: Bertielliasis; Cenuriases; Cenuriasis; Cestode Infection; Coenuriases; Coenuriasis
Parent terms: is a parasitic helminthiasis infectious disease
Child terms with annotated genes: hymenolepiasis (2); echinococcosis (15)
Evidence codes: ISO sequence orthology

Genes annotated directly (1):
- Muc2 (mucin 2): ISO PMID:17187651

Further genes annotated to more specific terms (15):
Tlr4, Hba-a2, Timd4, Cd274, Abo, Alb, Igf2, H2-Eb1, Il5, Pdcd1, Trf, Tlr2, H2-Ab1, Hbb-b1, Il4
